MapMan bin: Lipid metabolism > lipid trafficking > peroxisomal fatty acid transporter (PXA1)
Species: Beta vulgaris
Database: MapMan bin assignment (PLAZA 5.0)
Identifier: 5.8.4
Parent bin: Lipid metabolism > lipid trafficking

Genes assigned to this bin (1):
- EL10As8g23855
